Pyruvate fermentation in Streptomyces venezuelae

Class: Fermentation. Proteins placed by automatic annotation (unreviewed entries).

Sub-pathway: formate from pyruvate
Step 1 of 1: formate C-acetyltransferase (EC 2.3.1.54). Genes: pflB (DEJ47_16040, A0A5P2BCR2)
  formate + acetyl-CoA = pyruvate + CoA [RHEA:11844]
